Pentose phosphate pathway in Raineya orbicola

Class: Carbohydrate degradation. Proteins placed by automatic annotation (unreviewed entries).

Sub-pathway: D-glyceraldehyde 3-phosphate and beta-D-fructose 6-phosphate from D-ribose 5-phosphate and D-xylulose 5-phosphate (non-oxidative stage)
Step 2 of 3: transaldolase (EC 2.2.1.2). Genes: tal (Rain11_1412, A0A2N3IG13)
  D-sedoheptulose 7-phosphate + D-glyceraldehyde 3-phosphate = D-erythrose 4-phosphate + beta-D-fructose 6-phosphate [RHEA:17053]
